Acss2
Organism: Rattus norvegicus (translated from human by orthology)
Evidence: text mining, prediction, high-throughput screens or automatic expansion of pathway diagrams; not curated as such by hand
Identifier: A0A8I6GJ11

Text-mined or predicted regulation:
- Transcription factors without a cited paper, each regulates transcription of Acss2: A0A8I5ZMQ8 [ENCODE-proximal, PAZAR, DoRothEA confidence D]; A6HTZ6, A6JL60, A6KIC0, Arid2, Etv1, Etv4, Hbp1, Mbd1, Nfe2l2, Pou2f1, Tgif2 [ReMap, DoRothEA confidence D]; E2f4, Ets1, Fos, Foxp1, Hnf4a, Prdm14, Tfap2c [PAZAR, DoRothEA confidence D]; Ep300, Foxa1, Spi1 [ENCODE-distal]; Esrra [ARACNe-GTEx, JASPAR, ReMap, DoRothEA confidence B]; Gata2 [HOCOMOCO, JASPAR, PAZAR, DoRothEA confidence C]; Jun [RegNetwork, TRED, DoRothEA confidence D]; Prdm1 [HOCOMOCO, ReMap, DoRothEA confidence C]; Rad21 [ENCODE-proximal]